# Multi-process regulation > phosphatidylinositol and inositol phosphate system > degradation > 5-phosphatase activities > type-II inositol-polyphosphate 5-phosphatase

Organism: Gossypium hirsutum
Source: MapMan bin assignment (PLAZA 5.0)

Genes assigned to this bin (4):
Gohir.A09G169200 Gohir.A13G115200 Gohir.D09G164900 Gohir.D13G118200

Identifier: 27.5.2.4.2
Parent bin: Multi-process regulation > phosphatidylinositol and inositol phosphate system > degradation > 5-phosphatase activities
